Organism: Clostridium ultunense Esp, genome GCF_900120235.1 (Tissierellia); 3 of 3 orthologous groups of one pathway present.

- ThrB, Homoserine kinase (COG0083; EC 2.7.1.39): CUESP1_RS11295 (WP_005586929.1, 293 aa)
- SrkA, Homoserine kinase (COG2334; EC 2.7.1.39): CUESP1_RS16450 (WP_208754645.1, 157 aa)
- ThrC, Threonine synthase (COG0498; EC 4.2.3.1): CUESP1_RS11290 (WP_005586928.1, 494 aa)

Pathway or system: Threonine biosynthesis.
